Lysobacter soli P18

Carbohydrate-active enzymes of this genome, by CAZy family (locus or protein name [GenBank protein]).
Taxonomy ID: 453783
Lineage: cellular organisms; Bacteria; Pseudomonadati; Pseudomonadota; Gammaproteobacteria; Lysobacterales; Lysobacteraceae; Lysobacter
Glycoside Hydrolases (GH) in 44 proteins; GlycosylTransferases (GT) in 43 proteins; Polysaccharide Lyases (PL) in 2 proteins; Carbohydrate Esterases (CE) in 7 proteins; Carbohydrate-Binding Modules (CBM) in 13 proteins

GH2 (1): ACHZ97_02615 (GalB) [XJS83583.1]
GH3 (5): ACHZ97_16125 [XJS84975.1]; ACHZ97_09005 [XJS84754.1]; ACHZ97_00710 [XJS83229.1]; ACHZ97_02595 [XJS83580.1]; ACHZ97_12760 (NagZ) [XJS81814.1]
GH5 (1): ACHZ97_10080 [XJS81308.1]
GH5+CBM6 (1): ACHZ97_09035 [XJS84760.1]
GH10 (2): ACHZ97_02630 [XJS83586.1]; ACHZ97_02610 [XJS85040.1]
GH13 (2): ACHZ97_18530 [XJS82889.1]; ACHZ97_18545 [XJS82891.1]
GH15 (1): ACHZ97_03880 [XJS83821.1]
GH18 (1): ACHZ97_12005 [XJS81674.1]
GH19 (1): ACHZ97_14680 [XJS82167.1]
GH20 (1): ACHZ97_00895 [XJS83265.1]
GH23 (4): ACHZ97_18625 [XJS82907.1]; ACHZ97_14980 [XJS82226.1]; ACHZ97_14975 [XJS82225.1]; ACHZ97_02820 [XJS83622.1]
GH23+CBM50 (2): ACHZ97_07075 [XJS84401.1]; ACHZ97_13060 [XJS81870.1]
GH24 (1): ACHZ97_14380 [XJS82110.1]
GH31 (1): ACHZ97_06115 [XJS84232.1]
GH31+CBM32+CBM51 (1): ACHZ97_09360 [XJS84822.1]
GH37 (1): ACHZ97_02285 (TreA) [XJS83523.1]
GH43 (2): ACHZ97_10065 [XJS81305.1]; ACHZ97_02650 [XJS83589.1]
GH43+CBM91 (1): ACHZ97_02590 [XJS83579.1]
GH47 (1): ACHZ97_01640 [XJS83400.1]
GH67 (1): ACHZ97_02575 [XJS85039.1]
GH73 (1): ACHZ97_16225 (FlgJ) [XJS82457.1]
GH92 (1): ACHZ97_01660 [XJS83404.1]
GH93 (1): ACHZ97_10125 [XJS81315.1]
GH93+CBM35 (1): ACHZ97_10090 [XJS81310.1]
GH103 (1): ACHZ97_02340 (MltB) [XJS83533.1]
GH109 (1): ACHZ97_09370 [XJS84824.1]
GH115 (1): ACHZ97_02625 [XJS83585.1]
GH144 (1): ACHZ97_07625 [XJS84499.1]
GH176 (2): ACHZ97_13600 [XJS81967.1]; ACHZ97_09115 [XJS84776.1]
GH186 (1): ACHZ97_13195 [XJS81889.1]
GHnc (1): ACHZ97_06345 [XJS84273.1]
GT2 (13): ACHZ97_01050 [XJS83292.1]; ACHZ97_04930 [XJS84012.1]; ACHZ97_03285 [XJS83711.1]; ACHZ97_01590 [XJS83391.1]; ACHZ97_11875 [XJS81649.1]; ACHZ97_03535 [XJS85049.1]; ACHZ97_03790 [XJS83803.1]; ACHZ97_17675 [XJS82725.1]; ACHZ97_01595 [XJS85030.1]; ACHZ97_06790 [XJS84348.1]; ACHZ97_13190 (MdoH) [XJS81888.1]; ACHZ97_01270 [XJS83332.1]; ACHZ97_15760 [XJS84968.1]
GT2+GTnc (1): ACHZ97_04435 [XJS83922.1]
GT4 (11): ACHZ97_06815 [XJS84353.1]; ACHZ97_13595 [XJS81966.1]; ACHZ97_06785 [XJS84347.1]; ACHZ97_13200 [XJS81890.1]; ACHZ97_17145 [XJS82623.1]; ACHZ97_06810 [XJS84352.1]; ACHZ97_03770 [XJS83799.1]; ACHZ97_06350 [XJS84274.1]; ACHZ97_03245 [XJS83703.1]; ACHZ97_10425 [XJS81373.1]; ACHZ97_11865 [XJS81647.1]
GT4+GT4+GT4 (1): ACHZ97_03265 [XJS83707.1]
GT9 (2): ACHZ97_13015 [XJS81862.1]; ACHZ97_07740 [XJS84521.1]
GT19 (1): ACHZ97_06150 (LpxB) [XJS84239.1]
GT20 (1): ACHZ97_03875 (OtsA) [XJS83820.1]
GT28 (1): ACHZ97_03695 (MurG) [XJS83786.1]
GT30 (1): ACHZ97_17130 (WaaA) [XJS82620.1]
GT41 (1): ACHZ97_04945 [XJS84015.1]
GT51 (4): ACHZ97_16690 [XJS82542.1]; ACHZ97_15765 (MtgA) [XJS84969.1]; ACHZ97_04440 (MrcB) [XJS83923.1]; ACHZ97_07755 (PbpC) [XJS84524.1]
GT119 (2): ACHZ97_02335 (RodA) [XJS83532.1]; ACHZ97_03690 (FtsW) [XJS83785.1]
GT121 (2): ACHZ97_17140 [XJS82622.1]; ACHZ97_06805 [XJS84351.1]
GTnc (1): ACHZ97_03530 [XJS83755.1]
PL1 (2): ACHZ97_02045 [XJS83477.1]; ACHZ97_02060 [XJS83480.1]
CE8 (1): ACHZ97_02055 [XJS83479.1]
CE9 (2): ACHZ97_00965 (NagA) [XJS83277.1]; ACHZ97_09335 (NagA) [XJS84817.1]
CE11 (1): ACHZ97_03725 (LpxC) [XJS83792.1]
CE12 (1): ACHZ97_02050 [XJS83478.1]
CE14 (1): ACHZ97_04925 (fragment) [XJS84011.1]
CE20 (1): ACHZ97_02580 [XJS83577.1]
CBM12+GH18 (1): ACHZ97_15675 [XJS82358.1]
CBM32 (1): ACHZ97_07645 [XJS84502.1]
CBM50 (4): ACHZ97_19460 [XJS83054.1]; ACHZ97_02540 [XJS83571.1]; ACHZ97_05770 [XJS84166.1]; ACHZ97_01565 [XJS85029.1]